Cyanoamino acid metabolism - Flavobacterium davisii
KEGG pathway fdv00460
Organism: Flavobacterium davisii (Prokaryotes > Bacteria > Bacteroidota > Flavobacterium)
Derived from the reference map by orthology, which does not show that the pathway is active here.
Only part of this genome's gene assignments is listed here.
Class: Metabolism > Metabolism of other amino acids

Reactions:
- Glycine <=> L-Serine. 5,10-Methylenetetrahydrofolate + Glycine + H2O <=> Tetrahydrofolate + L-Serine (R00945, EC 2.1.2.1). Catalysed by glycine hydroxymethyltransferase: JJC05_01395.
